Pathway: Glycolysis / Gluconeogenesis - Vibrio splendidus
KEGG pathway vsl00010
Organism: Vibrio splendidus (Prokaryotes > Bacteria > other Gammaproteobacteria > Vibrio)
The steps and any description are KEGG's general ones. This genome's genes are matched to them by orthology.
Class: Metabolism > Carbohydrate metabolism

Gluconeogenesis, oxaloacetate => fructose-6P (module M00003, complete in this genome)
1. Oxaloacetate => Phosphoenolpyruvate. ATP + Oxaloacetate <=> ADP + Phosphoenolpyruvate + CO2 (R00341, EC 4.1.1.49). Catalysed by phosphoenolpyruvate carboxykinase (ATP): pckA (LTQ54_08145).
2. Phosphoenolpyruvate <=> 2-Phospho-D-glycerate. 2-Phospho-D-glycerate <=> Phosphoenolpyruvate + H2O (R00658, EC 4.2.1.11). Catalysed by enolase 1/2/3: eno (LTQ54_11220).
3. 2-Phospho-D-glycerate <=> 3-Phospho-D-glycerate (R01518, EC 5.4.2.12). Catalysed by 2,3-bisphosphoglycerate-independent phosphoglycerate mutase: gpmM (LTQ54_07605).
4. 3-Phospho-D-glycerate <=> 3-Phospho-D-glyceroyl phosphate. ATP + 3-Phospho-D-glycerate <=> ADP + 3-Phospho-D-glyceroyl phosphate (R01512, EC 2.7.2.3). Catalysed by phosphoglycerate kinase: LTQ54_11045.
5. 3-Phospho-D-glyceroyl phosphate <=> D-Glyceraldehyde 3-phosphate. D-Glyceraldehyde 3-phosphate + Orthophosphate + NAD+ <=> 3-Phospho-D-glyceroyl phosphate + NADH + H+ (R01061, EC 1.2.1.12). Catalysed by glyceraldehyde 3-phosphate dehydrogenase (phosphorylating): gap (LTQ54_13425), LTQ54_22780.
6. D-Glyceraldehyde 3-phosphate <=> Glycerone phosphate (R01015, EC 5.3.1.1). Catalysed by triosephosphate isomerase (TIM): tpiA (LTQ54_09870).
7. Glycerone phosphate + D-Glyceraldehyde 3-phosphate <=> D-Fructose 1,6-bisphosphate. D-Fructose 1,6-bisphosphate <=> Glycerone phosphate + D-Glyceraldehyde 3-phosphate (R01068, EC 4.1.2.13). Catalysed by fructose-bisphosphate aldolase, class II: fbaA (LTQ54_11050).
8. D-Fructose 1,6-bisphosphate => D-Fructose 6-phosphate. D-Fructose 1,6-bisphosphate + H2O <=> D-Fructose 6-phosphate + Orthophosphate (R00762, EC 3.1.3.11). Catalysed by fructose-1,6-bisphosphatase II: glpX (LTQ54_09895); fructose-1,6-bisphosphatase I: fbp (LTQ54_10550).

Pyruvate oxidation, pyruvate => acetyl-CoA (module M00307, complete in this genome)
1. Pyruvate + Thiamin diphosphate => 2-(alpha-Hydroxyethyl)thiamine diphosphate. Pyruvate + Thiamin diphosphate <=> 2-(alpha-Hydroxyethyl)thiamine diphosphate + CO2 (R00014, EC 1.2.4.1). Catalysed by pyruvate dehydrogenase E1 component: aceE (LTQ54_11475).
2. 2-(alpha-Hydroxyethyl)thiamine diphosphate + Enzyme N6-(lipoyl)lysine <=> [Dihydrolipoyllysine-residue acetyltransferase] S-acetyldihydrolipoyllysine + Thiamin diphosphate (R03270, EC 1.2.4.1). Catalysed by pyruvate dehydrogenase E1 component: aceE.
3. [Dihydrolipoyllysine-residue acetyltransferase] S-acetyldihydrolipoyllysine <=> Acetyl-CoA + Enzyme N6-(dihydrolipoyl)lysine. Acetyl-CoA + Enzyme N6-(dihydrolipoyl)lysine <=> CoA + [Dihydrolipoyllysine-residue acetyltransferase] S-acetyldihydrolipoyllysine (R02569, EC 2.3.1.12). Catalysed by pyruvate dehydrogenase E2 component (dihydrolipoyllysine-residue acetyltransferase): aceF (LTQ54_11480).
Alternative to steps 1-3: Pyruvate => Acetyl-CoA. Pyruvate + CoA + NAD+ <=> Acetyl-CoA + CO2 + NADH + H+ (R00209, EC 1.2.1.104). Catalysed by pyruvate dehydrogenase E1 component: aceE; dihydrolipoyl dehydrogenase: LTQ54_10015, lpdA (LTQ54_11485); pyruvate dehydrogenase E2 component (dihydrolipoyllysine-residue acetyltransferase): aceF.
4. Enzyme N6-(dihydrolipoyl)lysine <=> Enzyme N6-(lipoyl)lysine. Enzyme N6-(dihydrolipoyl)lysine + NAD+ <=> Enzyme N6-(lipoyl)lysine + NADH + H+ (R07618, EC 1.8.1.4). Catalysed by dihydrolipoyl dehydrogenase: LTQ54_10015, lpdA.

Glycolysis (Embden-Meyerhof pathway), glucose => pyruvate (module M00001, partly present)
1. alpha-D-Glucose => alpha-D-Glucose 6-phosphate. Reaction R01786 or R02189 or R09085. No gene is listed for this step.
2. alpha-D-Glucose 6-phosphate <=> D-Fructose 6-phosphate (R13199, EC 5.3.1.9). Catalysed by glucose-6-phosphate isomerase: pgi (LTQ54_07290).
3. D-Fructose 6-phosphate => D-Fructose 1,6-bisphosphate. ATP + D-Fructose 6-phosphate <=> ADP + D-Fructose 1,6-bisphosphate (R00756, EC 2.7.1.11). Catalysed by 6-phosphofructokinase 1: pfkA (LTQ54_09865).
4. D-Fructose 1,6-bisphosphate <=> Glycerone phosphate + D-Glyceraldehyde 3-phosphate. Reaction R01068 (fbaA), as in step 7 of module M00003.
5. Glycerone phosphate <=> D-Glyceraldehyde 3-phosphate. Reaction R01015 (tpiA), as in step 6 of module M00003.
6. D-Glyceraldehyde 3-phosphate <=> 3-Phospho-D-glyceroyl phosphate. Reaction R01061 (gap, LTQ54_22780), as in step 5 of module M00003.
7. 3-Phospho-D-glyceroyl phosphate <=> 3-Phospho-D-glycerate. Reaction R01512 (LTQ54_11045), as in step 4 of module M00003.
8. 3-Phospho-D-glycerate <=> 2-Phospho-D-glycerate. Reaction R01518 (gpmM), as in step 3 of module M00003.
9. 2-Phospho-D-glycerate <=> Phosphoenolpyruvate. Reaction R00658 (eno), as in step 2 of module M00003.
10. Phosphoenolpyruvate => Pyruvate. ATP + Pyruvate <=> ADP + Phosphoenolpyruvate (R00200, EC 2.7.1.40). Catalysed by pyruvate kinase: pykF (LTQ54_06750), pyk (LTQ54_13945).

Further reactions
alpha-D-Glucose <=> beta-D-Glucose (R01602, EC 5.1.3.3). Catalysed by aldose 1-epimerase: galM (LTQ54_12160), LTQ54_17545.
alpha-D-Glucose 6-phosphate <=> beta-D-Glucose 6-phosphate (R02739, EC 5.1.3.15, 5.3.1.9). Catalysed by glucose-6-phosphate 1-epimerase: LTQ54_13420; glucose-6-phosphate isomerase: pgi.
alpha-D-Glucose 6-phosphate <=> beta-D-Fructose 6-phosphate (R02740, EC 5.3.1.9). Catalysed by glucose-6-phosphate isomerase: pgi.
Pyruvate <=> Phosphoenolpyruvate. ATP + Pyruvate + H2O <=> AMP + Phosphoenolpyruvate + Orthophosphate (R00199, EC 2.7.9.2). Catalysed by pyruvate, water dikinase: ppsA (LTQ54_18465).
Acetate => Acetyl-CoA. ATP + Acetate + CoA <=> AMP + Diphosphate + Acetyl-CoA (R00235, EC 6.2.1.1). Catalysed by acetyl-CoA synthetase: acs (LTQ54_09725).
Acetaldehyde <=> Acetate. Acetaldehyde + NADP+ + H2O <=> Acetate + NADPH + H+ (R00711, EC 1.2.1.-). Catalysed by aldehyde dehydrogenase: LTQ54_17970.
Ethanol <=> Acetaldehyde. Ethanol + NAD+ <=> Acetaldehyde + NADH + H+ (R00754, EC 1.1.1.1). Catalysed by S-(hydroxymethyl)glutathione dehydrogenase / alcohol dehydrogenase: LTQ54_17995; acetaldehyde dehydrogenase / alcohol dehydrogenase: adhE (LTQ54_13570); alcohol dehydrogenase: yiaY (LTQ54_22255), LTQ54_23185.
D-Glucose 1-phosphate <=> alpha-D-Glucose 6-phosphate (R00959, EC 5.4.2.2). Catalysed by phosphoglucomutase: pgm (LTQ54_13035).
D-Glucose => alpha-D-Glucose 6-phosphate. Protein N(pi)-phospho-L-histidine + D-Glucose <=> Protein histidine + alpha-D-Glucose 6-phosphate (R02738, EC 2.7.1.199). Catalysed by sugar PTS system EIIA component: crr (LTQ54_12825); glucose PTS system EIICB or EIICBA component: ptsG (LTQ54_13920).
Salicin => Salicin 6-phosphate. Protein N(pi)-phospho-L-histidine + Salicin <=> Protein histidine + Salicin 6-phosphate (R04394, EC 2.7.1.-). Catalysed by sugar PTS system EIIA component: crr.
Salicin 6-phosphate => beta-D-Glucose 6-phosphate. Salicin 6-phosphate + H2O <=> Salicyl alcohol + beta-D-Glucose 6-phosphate (R05134, EC 3.2.1.86). Catalysed by 6-phospho-beta-glucosidase: LTQ54_03980; 6-phospho-beta-glucosidase: LTQ54_23940.
Arbutin => Arbutin 6-phosphate. Protein N(pi)-phospho-L-histidine + Arbutin <=> Protein histidine + Arbutin 6-phosphate (R05132, EC 2.7.1.-). Catalysed by sugar PTS system EIIA component: crr.
Arbutin 6-phosphate => beta-D-Glucose 6-phosphate. Arbutin 6-phosphate + H2O <=> Hydroquinone + beta-D-Glucose 6-phosphate (R05133, EC 3.2.1.86). Catalysed by 6-phospho-beta-glucosidase: LTQ54_03980; 6-phospho-beta-glucosidase: LTQ54_23940.

Modules complete in this genome
Glycolysis, core module involving three-carbon compounds (M00002)
Gluconeogenesis, oxaloacetate => fructose-6P (M00003)
Pyruvate oxidation, pyruvate => acetyl-CoA (M00307)
